Organism: Sorghum bicolor
Source: MapMan bin assignment (PLAZA 5.0)

Genes assigned to this bin (1):
- Sobic.003G171900

MapMan bin: Photosynthesis > photophosphorylation > cytochrome b6/f complex > component PetN
Identifier: 1.1.2.8
Parent bin: Photosynthesis > photophosphorylation > cytochrome b6/f complex
